Organism: Thiomicrorhabdus xiamenensis. Proteins placed by automatic annotation (unreviewed entries).

Sub-pathway: phenylpyruvate from prephenate
Step 1 of 1: prephenate dehydratase (EC 4.2.1.51); chorismate mutase (EC 5.4.99.5). Genes: pheA (HQN79_05905, A0A7D4NKC2)
  prephenate + H(+) = 3-phenylpyruvate + CO2 + H2O [RHEA:21648]
  chorismate = prephenate [RHEA:13897]

Pathway: L-phenylalanine biosynthesis (amino-acid biosynthesis) in Thiomicrorhabdus xiamenensis.
